One subsystem of Gut microbiome atlas model msp_1837, a genome-scale metabolic model of unclassified Alistipes (metagenomic species pangenome msp_1837): 5 reactions.
The model file names no subsystems; reactions are grouped by the subsystem or pathway that their identifiers have in BiGG, VMH, KEGG or MetaCyc, so a group may be only a fragment of its pathway.

reaction | equation | compartment | EC | gene rule | PMID
beta-D-Galactosyl-1,4-beta-D-glucosylceramide galactohydrolase | H2O + LacCer → beta D-Galactose + Glucocerebroside | cytosol | 3.2.1.23 | - | -
Acylneuraminyl hydrolase | H2O + GM4 → Neu5Ac + Cerebroside | cytosol | 3.2.1.18 | - | -
Sulfatide sulfohydrolase | H2O + Sulfatide → Sulfate + H+ + Cerebroside | cytosol | 3.1.6.1, 3.1.6.8 | - | -
beta-D-Galactosyl-1,4-beta-D-glucosylceramide galactohydrolase | H2O + LacCer → Galactose + Glucocerebroside | cytosol | 3.2.1.23 | - | -
Digalactosylceramide galactohydrolase | H2O + Digalactosylceramide → Galactose + Cerebroside | cytosol | 3.2.1.22 | - | -

Subsystem: Sphingolipid metabolism